Organism: Aegilops tauschii
Source: MapMan bin assignment (PLAZA 5.0)

Genes assigned to this bin (1):
- AET5Gv20875400

MapMan bin: Protein biosynthesis > translation initiation > Pre-Initiation Complex (PIC) module > eIF2 Met-tRNA binding factor activity > eIF2-GDP recycling complex (eIF2B) > component eIF2B-delta
Identifier: 17.4.1.2.3.4
Parent bin: Protein biosynthesis > translation initiation > Pre-Initiation Complex (PIC) module > eIF2 Met-tRNA binding factor activity > eIF2-GDP recycling complex (eIF2B)
